Prostaglandin biosynthesis in Pantherophis guttatus

Class: Lipid metabolism. Proteins placed by automatic annotation (unreviewed entries).

Member: prostaglandin-E synthase (EC 5.3.99.3). Genes: PTGES2 (A0A6P9DEC6)
  prostaglandin H2 = prostaglandin E2 [RHEA:12893]
  prostaglandin H2 = (12S)-hydroxy-(5Z,8E,10E)-heptadecatrienoate + malonaldehyde [RHEA:48644]
Member. Genes: PTGS1 (A0A6P9DGI3)
  (9Z,12Z)-octadecadienoate + AH2 + O2 = (9R)-hydroxy-(10E,12Z)-octadecadienoate + A + H2O [RHEA:75447]
  (9Z,12Z)-octadecadienoate + AH2 + O2 = (9S)-hydroxy-(10E,12Z)-octadecadienoate + A + H2O [RHEA:75459]
  (9Z,12Z)-octadecadienoate + AH2 + O2 = (13S)-hydroxy-(9Z,11E)-octadecadienoate + A + H2O [RHEA:75451]
  (9Z,12Z)-octadecadienoate + AH2 + O2 = (13R)-hydroxy-(9Z,11E)-octadecadienoate + A + H2O [RHEA:75455]
Member. Genes: PTGS2 (A0A6P9B2P9)
  (9Z,12Z)-octadecadienoate + AH2 + O2 = (13S)-hydroxy-(9Z,11E)-octadecadienoate + A + H2O [RHEA:75451]
  (9Z,12Z)-octadecadienoate + AH2 + O2 = (13R)-hydroxy-(9Z,11E)-octadecadienoate + A + H2O [RHEA:75455]
  (9Z,12Z)-octadecadienoate + AH2 + O2 = (9S)-hydroxy-(10E,12Z)-octadecadienoate + A + H2O [RHEA:75459]
  (9Z,12Z)-octadecadienoate + AH2 + O2 = (9R)-hydroxy-(10E,12Z)-octadecadienoate + A + H2O [RHEA:75447]
